L-lysine degradation via saccharopine pathway in Winslowiella iniecta

Class: Amino-acid degradation. Proteins placed by automatic annotation (unreviewed entries).

Sub-pathway: glutaryl-CoA from L-lysine
Step 6 of 6: dihydrolipoyllysine-residue succinyltransferase (EC 2.3.1.61). Genes: NG42_01085 (A0A0L7TC31)
  N(6)-[(R)-dihydrolipoyl]-L-lysyl-[protein] + succinyl-CoA = N(6)-[(R)-S(8)-succinyldihydrolipoyl]-L-lysyl-[protein] + CoA [RHEA:15213]
